Siroheme biosynthesis in Pseudomonas azotoformans

Class: Porphyrin-containing compound metabolism. Proteins placed by automatic annotation (unreviewed entries).

Sub-pathway: precorrin-2 from uroporphyrinogen III
Step 1 of 1: uroporphyrinogen-III C-methyltransferase (EC 2.1.1.107); sirohydrochlorin ferrochelatase (EC 4.99.1.4); precorrin-2 dehydrogenase (EC 1.3.1.76). Genes: cysG (BLL37_23410, A0A1V2J9K4)
  uroporphyrinogen III + 2 S-adenosyl-L-methionine = precorrin-2 + 2 S-adenosyl-L-homocysteine + H(+) [RHEA:32459]
  siroheme + 2 H(+) = sirohydrochlorin + Fe(2+) [RHEA:24360]
  precorrin-2 + NAD(+) = sirohydrochlorin + NADH + 2 H(+) [RHEA:15613]

Not placed at a step:
Other members. Genes: BLL37_24090 (A0A1V2JA32), BLL37_03055 (A0A1V2JSC7)
